UDP-alpha-D-glucuronate biosynthesis in Acrocarpospora pleiomorpha

Class: Nucleotide-sugar biosynthesis. Proteins placed by automatic annotation (unreviewed entries).

Sub-pathway: UDP-alpha-D-glucuronate from UDP-alpha-D-glucose
Step 1 of 1: UDP-glucose 6-dehydrogenase (EC 1.1.1.22). Genes: Aple_013890 (A0A5M3XBE6), Aple_080750 (A0A5M3XW61), Aple_084890 (A0A5M3XXA0), algD (Aple_087680, A0A5M3Y126)
  UDP-alpha-D-glucose + 2 NAD(+) + H2O = UDP-alpha-D-glucuronate + 2 NADH + 3 H(+) [RHEA:23596]
